4-aminobenzoate biosynthesis

Organism: Tarenaya hassleriana
Source: SpiderflowerCyc enzyme list, placed on PMN pathways by enzyme name (computationally predicted pathway/genome database)

Reaction steps:
1. chorismate + L-glutamine => 4-amino-4-deoxychorismate + L-glutamate (EC 2.6.1.85; PABASYN-RXN)
   enzyme: 4-amino-4-deoxychorismate synthase, encoded by LOC104809878
2. 4-amino-4-deoxychorismate => H+ + 4-aminobenzoate + pyruvate (EC 4.1.3.38; ADCLY-RXN)
   enzyme: aminodeoxychorismate lyase, encoded by LOC104815058, LOC104809986

Genes (3): LOC104809878, LOC104815058, LOC104809986

Identifier: PWY-6543
Synonyms: pABA biosynthesis I; plastidial PABA biosynthesis; PABA biosynthesis in plastids; p-aminobenzoate biosynthesis I
Pathway class: 4-Aminobenzoate Biosynthesis
Linked pathways: 4-aminobenzoate -> tetrahydrofolate biosynthesis I
Evidence in the reference record: experimental

Summary (from the reference record of this pathway):
4-Aminobenzoate is an important metabolic intermediate, leading to the biosynthesis of various products such as folates, ubiquinone (in eukaryotes), and various bacterial antibiotics (e.g.. candicidin). 4-Aminobenzoate is produced from chorismate in two steps. In the first step EC 2.6.1.85, aminodeoxychorismate synthase, synthesizes 4-amino-4-deoxychorismate from chorismate and L-glutamine. The enzyme is composed from two subunit, PabA and PabB (in some organisms they are fused together into a bifunctional protein). PabA functions as a glutaminase, but only when in complex with PabB. PabB is an aminodeoxychorismate synthase that utilizes chorismate, and the nacent ammonia derived from glutamine hydrolysis by PabA, as substrates. In the absence of PabA, PabB can utilize added ammonia (at a reduced rate) to aminate chorismate and produce 4-amino-4-deoxychorismate [PMID 1637823, 2251281]. In the second step EC 4.1.3.38, aminodeoxychorismate lyase (PabC), forms the final product. The reaction involves the elimination of pyruvate from 4-amino-4-deoxychorismate with concomitant aromatization of the cyclohexadiene ring. The enzyme is classified as an α,β-lyase of the fold-type IV family, and requires pyridoxal 5'-phosphate for activity [PMID 11011151].
